(R)-pantothenate biosynthesis in Algoriphagus alkaliphilus

Class: Cofactor biosynthesis. Proteins placed by automatic annotation (unreviewed entries).

Sub-pathway: (R)-pantoate from 3-methyl-2-oxobutanoate
Step 1 of 2: 3-methyl-2-oxobutanoate hydroxymethyltransferase (EC 2.1.2.11). Genes: panB (SAMN03080617_01909, A0A1G5XP41)
  (6R)-5,10-methylene-5,6,7,8-tetrahydrofolate + 3-methyl-2-oxobutanoate + H2O = 2-dehydropantoate + (6S)-5,6,7,8-tetrahydrofolate [RHEA:11824]

Sub-pathway: beta-alanine from L-aspartate
Step 1 of 1: aspartate 1-decarboxylase (EC 4.1.1.11). Genes: panD (SAMN03080617_02462, A0A1G5YE39)
  L-aspartate + H(+) = beta-alanine + CO2 [RHEA:19497]

Sub-pathway: (R)-pantothenate from (R)-pantoate and beta-alanine
Step 1 of 1: pantoate--beta-alanine ligase (AMP-forming) (EC 6.3.2.1). Genes: panC (SAMN03080617_02461, A0A1G5YD86)
  (R)-pantoate + beta-alanine + ATP = (R)-pantothenate + AMP + diphosphate + H(+) [RHEA:10912]
